A KEGG organism pathway
Organism: Elioraea tepida (Prokaryotes > Bacteria > Alphaproteobacteria > Elioraea)
Genes are placed on KEGG's reference pathway by orthology. The organism may not use every step.

Genes:
* cysE (KO353_10100): serine O-acetyltransferase [K00640; EC 2.3.1.30]

Name of this pathway: Exopolysaccharide biosynthesis - Elioraea tepida
KEGG pathway elio00543
Class: Metabolism > Glycan biosynthesis and metabolism

Extracellular polysaccharides or exopolysaccharides (EPS) are diverse macromolecules synthesized by microorganisms and secreted into the surrounding environment. Major parts of biofilms for bacterial communities are formed by exopolysaccharides, such as colonic acid, alginate, Psl polysaccharide, poly-N-acetyl-glucosamine and vibrio polysaccharide. Other examples of EPSs include amylovoran and stewartan in plant-pathogenic bacteria, as well as industrially used xanthan.
